Glycine biosynthesis in Metamycoplasma canadense

Class: Amino-acid biosynthesis. Proteins placed by automatic annotation (unreviewed entries).

Sub-pathway: glycine from L-serine
Step 1 of 1: glycine hydroxymethyltransferase (EC 2.1.2.1). Genes: glyA (MCAN360_0118, A0A077LB23)
  (6R)-5,10-methylene-5,6,7,8-tetrahydrofolate + glycine + H2O = (6S)-5,6,7,8-tetrahydrofolate + L-serine [RHEA:15481]
